Organism: Lacticaseibacillus rhamnosus GG. Proteins placed by automatic annotation (unreviewed entries).

Sub-pathway: (S)-tetrahydrodipicolinate from L-aspartate
Step 1 of 4: aspartate kinase (EC 2.7.2.4). Genes: LRHM_0113 (A0A7S7JG68), LRHM_2073 (A0A7S7JHW0)
  L-aspartate + ATP = 4-phospho-L-aspartate + ADP [RHEA:23776]
Step 2 of 4: aspartate-semialdehyde dehydrogenase (EC 1.2.1.11). Genes: asd (LRHM_0115, A0A7S7FLV0)
  L-aspartate 4-semialdehyde + phosphate + NADP(+) = 4-phospho-L-aspartate + NADPH + H(+) [RHEA:24284]
Step 3 of 4: 4-hydroxy-tetrahydrodipicolinate synthase (EC 4.3.3.7). Genes: dapA (LRHM_0109, A0A7S7FMR0)
  L-aspartate 4-semialdehyde + pyruvate = (2S,4S)-4-hydroxy-2,3,4,5-tetrahydrodipicolinate + H2O + H(+) [RHEA:34171]
Step 4 of 4: 4-hydroxy-tetrahydrodipicolinate reductase (EC 1.17.1.8). Genes: dapB (LRHM_0108, A0A7S7JF80)
  (S)-2,3,4,5-tetrahydrodipicolinate + NADP(+) + H2O = (2S,4S)-4-hydroxy-2,3,4,5-tetrahydrodipicolinate + NADPH + H(+) [RHEA:35331]
  (S)-2,3,4,5-tetrahydrodipicolinate + NAD(+) + H2O = (2S,4S)-4-hydroxy-2,3,4,5-tetrahydrodipicolinate + NADH + H(+) [RHEA:35323]

Sub-pathway: LL-2,6-diaminopimelate from (S)-tetrahydrodipicolinate (acetylase route)
Step 1 of 3: tetrahydrodipicolinate N-acetyltransferase (EC 2.3.1.89). Genes: dapH (LRHM_0111, A0A830Q8X8)
  (S)-2,3,4,5-tetrahydrodipicolinate + acetyl-CoA + H2O = L-2-acetamido-6-oxoheptanedioate + CoA [RHEA:13085]
Step 3 of 3: N-acetyldiaminopimelate deacetylase (EC 3.5.1.47). Genes: LRHM_0110 (A0A7S7FLW6)
  N-acetyl-(2S,6S)-2,6-diaminopimelate + H2O = (2S,6S)-2,6-diaminopimelate + acetate [RHEA:20405]

Sub-pathway: LL-2,6-diaminopimelate from (S)-tetrahydrodipicolinate (succinylase route)
Step 3 of 3: succinyl-diaminopimelate desuccinylase (EC 3.5.1.18). Genes: LRHM_1778 (A0A809MYV4), LRHM_1140 (A0A809N9E9)
  N-succinyl-(2S,6S)-2,6-diaminopimelate + H2O = (2S,6S)-2,6-diaminopimelate + succinate [RHEA:22608]

Sub-pathway: DL-2,6-diaminopimelate from LL-2,6-diaminopimelate
Step 1 of 1: diaminopimelate epimerase (EC 5.1.1.7). Genes: dapF (LRHM_0114, A0A7S7FM11)
  (2S,6S)-2,6-diaminopimelate = meso-2,6-diaminopimelate [RHEA:15393]

Sub-pathway: L-lysine from DL-2,6-diaminopimelate
Step 1 of 1: diaminopimelate decarboxylase (EC 4.1.1.20). Genes: lysA (LRHM_0112, A0A7S7JFL8)
  meso-2,6-diaminopimelate + H(+) = L-lysine + CO2 [RHEA:15101]

Pathway: L-lysine biosynthesis via DAP pathway (amino-acid biosynthesis) in Lacticaseibacillus rhamnosus GG.
